AGORA2 Anaerotignum lactatifermentans DSM 14214: Vitamin B12 metabolism
Organism: Anaerotignum lactatifermentans DSM 14214
6 reactions.

1. Cobinamide adenyltransferase (CBIAT), EC 2.5.1.17
   ATP + Cobinamide + H+ <-> Adenosyl cobinamide + triphosphate(5-)  (cytosol)
   MetaNetX MNXR81868

2. Adenosyl cobinamide kinase (ADOCBIK), EC 2.7.1.156
   Adenosyl cobinamide + ATP -> Adenosyl cobinamide phosphate + ADP + H+  (cytosol)
   MetaNetX MNXR81559

3. Adenosyl cobinamide phosphate guanyltransferase (ACBIPGT), EC 2.7.1.156
   Adenosyl cobinamide phosphate + GTP + H+ -> Adenosine-GDP-cobinamide + Diphosphate  (cytosol)
   MetaNetX MNXR356

4. Adenosylcobalamin 5-phosphate synthase (ADOCBLS), EC 3.1.3.73
   Adenosine-GDP-cobinamide + N1-(alpha-D-ribosyl)-5,6-dimethylbenzimidazole -> Adenosylcobalamin + GMP + H+  (cytosol)
   MetaNetX MNXR81563

5. Oxygen Independent coproporphyrinogen-III oxidase (CPPPGO2), EC 1.3.99.22
   2 S-Adenosyl-L-methionine + Coproporphyrinogen III -> 2 CO2 + 2 5-Deoxyadenosine + 2 L-methionine + Protoporphyrinogen IX  (cytosol)
   MetaNetX MNXR1273

6. alpha-ribazole 5-phosphate phosphatase (RZ5PP), EC 3.1.3.-
   N1-(5-Phospho-alpha-D-ribosyl)-5,6-dimethylbenzimidazole + H2O -> phosphate + N1-(alpha-D-ribosyl)-5,6-dimethylbenzimidazole  (cytosol)
   MetaNetX MNXR4671